A KEGG organism pathway
Organism: Kingella oralis (Prokaryotes > Bacteria > Betaproteobacteria > Kingella)
Derived from the reference map by orthology, which does not show that the pathway is active here.
Only part of this genome's gene assignments is listed here.

Reactions
D-Glucose 1-phosphate => dTDP-glucose. dTTP + D-Glucose 1-phosphate <=> Diphosphate + dTDP-glucose (R02328, EC 2.7.7.24). Catalysed by glucose-1-phosphate thymidylyltransferase: rfbA (H3L93_06400).
dTDP-glucose => dTDP-4-oxo-6-deoxy-D-glucose. dTDP-glucose <=> dTDP-4-oxo-6-deoxy-D-glucose + H2O (R06513, EC 4.2.1.46). Catalysed by dTDP-glucose 4,6-dehydratase: rfbB (H3L93_05230).

The pathway described above: Acarbose and validamycin biosynthesis - Kingella oralis
KEGG pathway koa00525
Class: Metabolism > Biosynthesis of other secondary metabolites
